External stimuli response > temperature > cold response > cold sensor (COLD1)
Chenopodium quinoa, MapMan bin assignment (MapMan store resource 546)

Identifier: 26.4.3.1
Parent bin: External stimuli response > temperature > cold response

Genes assigned to this bin (2):
- aur62028211-ra
- aur62002093-ra
